(S)-reticuline biosynthesis II in Hypericibacter adhaerens
Subsystem of Hypericibacter-adhaerens (paromita98/RECONSTRUCTION-OF-GENOME-SCALE-METABOLIC-MODEL), a genome-scale metabolic model of Hypericibacter adhaerens. It holds 3 reactions and 12 genes.

1. L-tyrosine carboxy-lyase (tyramine-forming) (rxn00529_c0), EC 4.1.1.28, 4.1.1.25
   H+ + L-Tyrosine → CO2 + Tyramine  (cytosol)
   KEGG R00736; MetaNetX MNXR104990

2. 3,4-Dihydroxy-L-phenylalanine:2-oxoglutarate aminotransferase (rxn01496_c0), EC 2.6.1.49
   2-Oxoglutarate + L-Dopa ⇌ L-Glutamate + 3-(3,4-Dihydroxyphenyl)pyruvate  (cytosol)
   Genes: NZ_CP042582_1_1089423_1090838 or NZ_CP042582_1_1991488_1992942 or NZ_CP042582_1_2425832_2427343 or NZ_CP042582_1_2951513_2950020 or NZ_CP042582_1_2965782_2967065 or NZ_CP042582_1_3361461_3360064 or NZ_CP042582_1_4076537_4075089 or NZ_CP042582_1_5062143_5063585 or NZ_CP042582_1_5118414_5119880 or NZ_CP042582_1_5355824_5357293 or NZ_CP042582_1_722218_720725 or NZ_CP042582_1_957143_958567
   KEGG R02077; MetaNetX MNXR107300

3. 3,4-Dihydroxy-L-phenylalanine carboxy-lyase (rxn01499_c0), EC 4.1.1.28, 4.1.1.25
   H+ + L-Dopa → CO2 + Dopamine  (cytosol)
   KEGG R02080; MetaNetX MNXR107302

Genes: NZ_CP042582_1_1089423_1090838, NZ_CP042582_1_1991488_1992942, NZ_CP042582_1_2425832_2427343, NZ_CP042582_1_2951513_2950020, NZ_CP042582_1_2965782_2967065, NZ_CP042582_1_3361461_3360064, NZ_CP042582_1_4076537_4075089, NZ_CP042582_1_5062143_5063585, NZ_CP042582_1_5118414_5119880, NZ_CP042582_1_5355824_5357293, NZ_CP042582_1_722218_720725, NZ_CP042582_1_957143_958567